# Vitamin B6 metabolism - Orbus wheelerorum
KEGG pathway owh00750
Organism: Orbus wheelerorum (Prokaryotes > Bacteria > other Gammaproteobacteria > Orbus)
The steps and any description are KEGG's general ones. This genome's genes are matched to them by orthology.
Class: Metabolism > Metabolism of cofactors and vitamins

## Reactions
  2-Oxo-3-hydroxy-4-phosphobutanoate <=> O-Phospho-4-hydroxy-L-threonine. O-Phospho-4-hydroxy-L-threonine + 2-Oxoglutarate <=> 2-Oxo-3-hydroxy-4-phosphobutanoate + L-Glutamate (R05085, EC 2.6.1.52). Catalysed by phosphoserine aminotransferase: serC (RHO14_04850).
  O-Phospho-4-hydroxy-L-threonine => 4-Hydroxy-L-threonine. O-Phospho-4-hydroxy-L-threonine + H2O <=> 4-Hydroxy-L-threonine + Orthophosphate (R05086, EC 4.2.3.1). Catalysed by threonine synthase: thrC (RHO14_12195).
  Pyridoxal => Pyridoxal phosphate. ATP + Pyridoxal <=> ADP + Pyridoxal phosphate (R00174, EC 2.7.1.35). Catalysed by pyridoxine kinase: pdxY (RHO14_00860), RHO14_09070.
  Pyridoxal phosphate => Pyridoxal. Pyridoxal phosphate + H2O <=> Pyridoxal + Orthophosphate (R00173, EC 3.1.3.74). Catalysed by pyridoxal phosphatase: RHO14_09330; sugar-phosphatase / pyridoxal phosphatase: RHO14_04105.
  Pyridoxine => Pyridoxine phosphate. ATP + Pyridoxine <=> ADP + Pyridoxine phosphate (R01909, EC 2.7.1.35). Catalysed by pyridoxine kinase: pdxY, RHO14_09070.
  Pyridoxine phosphate => Pyridoxine. Pyridoxine + Orthophosphate <=> Pyridoxine phosphate + H2O (R01911, EC 3.1.3.74). Catalysed by sugar-phosphatase / pyridoxal phosphatase: RHO14_04105.
  Pyridoxamine => Pyridoxamine phosphate. ATP + Pyridoxamine <=> ADP + Pyridoxamine phosphate (R02493, EC 2.7.1.35). Catalysed by pyridoxine kinase: pdxY, RHO14_09070.
